Path2Models BMID000000141383: Terpenoid backbone biosynthesis
Organism: Chlamydophila abortus (strain S26/3)
15 reactions and 19 genes.
The model assigns no subsystems; reactions are grouped by the KEGG pathway of their KEGG reaction, so a group may be only a fragment of its pathway. Arrows are two-way because the pipeline did not curate directions.

- H(+) + pyruvate + D-glyceraldehyde 3-phosphate <=> CO(2) + 1-deoxy-D-xylulose 5-phosphate(2-) in the intracellular. 1-Deoxy-D-xylulose-5-phosphate pyruvate-lyase (carboxylating) (EC 2.2.1.7), encoded by CAB301 or MetaCyc_GJB0_309_MONOMER. KEGG R05636.
- H(+) + NADPH + 1-deoxy-D-xylulose 5-phosphate(2-) <=> 2-C-methyl-D-erythritol 4-phosphate(2-) + NADP(+) in the intracellular. 1-Deoxy-D-xylulose-5-phosphate isomeroreductase (EC 1.1.1.267), encoded by CAB427 or MetaCyc_GJB0_440_MONOMER. KEGG R05688.
- H(+) + diphosphate(3-) + 4-CDP-2-C-methyl-D-erythritol(2-) <=> H(+) + 2-C-methyl-D-erythritol 4-phosphate(2-) + CTP(3-) in the intracellular. CTP: 2-C-Methyl-D-erythritol 4-phosphate cytidylyltransferase (EC 2.7.7.60), encoded by CAB160 or MetaCyc_GJB0_172_MONOMER. KEGG R05633.
- Dimethylallyl diphosphate + H2O + NADP(+) <=> H(+) + NADPH + 1-hydroxy-2-methyl-2-(E)-butenyl 4-diphosphate in the intracellular. dimethyallyl diphosphate:NADP+ oxidoreductase (EC 1.17.1.2), encoded by CAB711 or MetaCyc_GJB0_732_MONOMER. KEGG R07219.
- H(+) + 2-C-methyl-D-erythritol 2,4-cyclic diphosphate(2-) + 2 reduced ferredoxin <=> 2 oxidized ferredoxin + H2O + 1-hydroxy-2-methyl-2-(E)-butenyl 4-diphosphate in the intracellular. (E)-4-hydroxy-3-methylbut-2-en-1-yl-diphosphate:oxidized ferredoxin oxidoreductase (hydrating) (EC 1.17.7.1), encoded by CAB409 or MetaCyc_GJB0_421_MONOMER. KEGG R08689.
- Dimethylallyl diphosphate + H2O + NAD(+) <=> H(+) + NADH(2-) + 1-hydroxy-2-methyl-2-(E)-butenyl 4-diphosphate in the intracellular. R08210 (EC 1.17.1.2), encoded by CAB711. KEGG R08210.
- H2O + NADP(+) + Isopentenyl diphosphate <=> H(+) + NADPH + 1-hydroxy-2-methyl-2-(E)-butenyl 4-diphosphate in the intracellular. isopentenyl-diphosphate:NAD(P)+ oxidoreductase (EC 1.17.1.2), encoded by CAB711 or MetaCyc_GJB0_732_MONOMER. KEGG R05884.
- H2O + NAD(+) + Isopentenyl diphosphate <=> H(+) + NADH(2-) + 1-hydroxy-2-methyl-2-(E)-butenyl 4-diphosphate in the intracellular. isopentenyl-diphosphate:NAD+ oxidoreductase (EC 1.17.1.2), encoded by CAB711. KEGG R08209.
- H(+) + 4-CDP-2-C-methyl-D-erythritol 2-phosphate + ADP <=> 4-CDP-2-C-methyl-D-erythritol(2-) + ATP in the intracellular. ATP:4-(Cytidine 5'-diphospho)-2-C-methyl-D-erythritol 2-phosphotransferase (EC 2.7.1.148), encoded by CAB784 or MetaCyc_GJB0_802_MONOMER. KEGG R05634.
- 4-CDP-2-C-methyl-D-erythritol 2-phosphate <=> 2-C-methyl-D-erythritol 2,4-cyclic diphosphate(2-) + CMP in the intracellular. 2-Phospho-4-(cytidine 5'-diphospho)-2-C-methyl-D-erythritol CMP-lyase (cyclizing) (EC 4.6.1.12), encoded by CAB191 or MetaCyc_GJB0_204_MONOMER. KEGG R05637.
- Dimethylallyl diphosphate <=> Isopentenyl diphosphate in the intracellular. Isopentenyl-diphosphate delta3-delta2-isomerase (EC 5.3.3.2), no gene assigned. KEGG R01123.
- Dimethylallyl diphosphate + Isopentenyl diphosphate <=> Geranyl diphosphate + diphosphate(3-) in the intracellular. GPPSYN-RXN (EC 2.5.1.1, 2.5.1.10, 2.5.1.29), encoded by CAB979 or MetaCyc_GJB0_515_MONOMER. KEGG R01658.
- Geranyl diphosphate + Isopentenyl diphosphate <=> diphosphate(3-) + Farnesyl diphosphate in the intracellular. Geranyl-diphosphate:isopentenyl-diphosphate geranyltrans-transferase (EC 2.5.1.1, 2.5.1.10, 2.5.1.29), encoded by CAB979 or MetaCyc_GJB0_515_MONOMER or MetaCyc_GJB0_1001_MONOMER. KEGG R02003.
- Farnesyl diphosphate + 8 Isopentenyl diphosphate <=> 8 diphosphate(3-) + Undecaprenyl diphosphate in the intracellular. (2E,6E)-farnesyl-diphosphate:isopentenyl-diphosphate cistransferase (adding 8 isopentenyl units) (EC 2.5.1.31), encoded by CAB173 or MetaCyc_GJB0_186_MONOMER. KEGG R06447.
- Farnesyl diphosphate + Isopentenyl diphosphate <=> diphosphate(3-) + Geranylgeranyl diphosphate in the intracellular. trans,trans-Farnesyl-diphosphate:isopentenyl-diphosphate farnesyltranstransferase (EC 2.5.1.29), encoded by CAB979. KEGG R02061.